Organism: Rosistilla oblonga CA51, genome GCF_007751715.1 (Planctomycetota); 8 of 18 orthologous groups of one pathway present.

- GlpA, Glycerol-3-phosphate dehydrogenase (COG0578; EC 1.1.5.3): CA51_RS19350 (WP_145122841.1, 519 aa)
- Dxr, 1-deoxy-D-xylulose 5-phosphate reductoisomerase (COG0743; EC 1.1.1.267): CA51_RS18795 (WP_145122742.1, 392 aa)
- IspA, Geranylgeranyl pyrophosphate synthase (COG0142; EC 2.5.1.10): CA51_RS03500 (WP_231745977.1, 299 aa), CA51_RS21760 (WP_231745826.1, 339 aa), CA51_RS25150 (WP_231746227.1, 594 aa)
- IspD, 2-C-methyl-D-erythritol 4-phosphate cytidylyltransferase (COG1211; EC 2.7.7.60): CA51_RS14735 (WP_145121835.1, 231 aa)
- IspE, 4-diphosphocytidyl-2-C-methyl-D-erythritol 2-phosphate synthase (COG1947; EC 2.7.1.148): CA51_RS18680 (WP_145122721.1, 320 aa)
- IspF, 2-C-methyl-D-erythritol 2,4-cyclodiphosphate synthase (COG0245; EC 4.6.1.12): CA51_RS04235 (WP_145118091.1, 167 aa)
- IspG, 4-hydroxy-3-methylbut-2-enyl diphosphate synthase IspG/GcpE (COG0821; EC 1.17.7.1;EC 1.17.7.3): CA51_RS12550 (WP_145121054.1, 380 aa)
- IspH, 4-Hydroxy-3-methylbut-2-enyl diphosphate reductase IspH (COG0761; EC 1.17.7.4): CA51_RS05050 (WP_145118377.1, 311 aa)
Not found in this genome: GpsA (COG0240), DAK1 (COG2376), GldA (COG0371), PksG (COG3425), HMG1 (COG1257), ERG12 (COG1577), ERG8 (COG3890), MVD1 (COG3407), Idi (COG1443), LldD (COG1304)

Pathway or system: Isoprenoid biosynthesis.
